A KEGG organism pathway
Organism: Massilia antarctica (Prokaryotes > Bacteria > Betaproteobacteria > Massilia)
Derived from the reference map by orthology, which does not show that the pathway is active here.

[Genes]
IV454_07240: M15 family metallopeptidase [K08641; EC 3.4.13.22]
IV454_13995: D-alanine--D-alanine ligase [K01921; EC 6.3.2.4]
alr (IV454_28165): alanine racemase [K01775; EC 5.1.1.1]
murF (IV454_13965): UDP-N-acetylmuramoyl-tripeptide--D-alanyl-D-alanine ligase [K01929; EC 6.3.2.10]
IV454_13970: phospho-N-acetylmuramoyl-pentapeptide-transferase [K01000; EC 2.7.8.13]
murG (IV454_13985): undecaprenyldiphospho-muramoylpentapeptide beta-N-acetylglucosaminyltransferase [K02563; EC 2.4.1.227]

This pathway is Vancomycin resistance - Massilia antarctica.
KEGG pathway manc01502
Class: Human Diseases > Drug resistance: antimicrobial
